# Butanoate metabolism - Opacimonas immobilis
KEGG pathway oim00650
Organism: Opacimonas immobilis (Prokaryotes > Bacteria > other Gammaproteobacteria > Opacimonas)
Projected from a reference pathway through KEGG orthologs, so not all of it need apply to this organism.
Only part of this genome's gene assignments is listed here.
Class: Metabolism > Carbohydrate metabolism

## Reactions
Acetyl-CoA <=> Acetoacetyl-CoA. 2 Acetyl-CoA <=> CoA + Acetoacetyl-CoA (R00238, EC 2.3.1.9). Catalysed by acetyl-CoA C-acetyltransferase: ACM613_09230.
Acetoacetate <=> Acetoacetyl-CoA. Succinyl-CoA + Acetoacetate <=> Succinate + Acetoacetyl-CoA (R00410, EC 2.8.3.5). Catalysed by 3-oxoacid CoA-transferase subunit B: ACM613_08275.
Succinate <=> Fumarate. Quinone + Succinate <=> Hydroquinone + Fumarate (R02164, EC 1.3.5.1). Catalysed by succinate dehydrogenase flavoprotein subunit: sdhA (ACM613_10255); succinate dehydrogenase cytochrome b subunit: sdhC (ACM613_10265); succinate dehydrogenase membrane anchor subunit: sdhD (ACM613_10260).
Pyruvate => (S)-2-Acetolactate. (S)-2-Acetolactate + CO2 <=> 2 Pyruvate (R00226, EC 2.2.1.6). Catalysed by acetolactate synthase I/III small subunit: ilvN (ACM613_01365).
Crotonoyl-CoA => Butanoyl-CoA. Butanoyl-CoA + NAD+ <=> Crotonoyl-CoA + NADH + H+ (R01171, EC 1.3.1.44). Catalysed by enoyl-[acyl-carrier protein] reductase / trans-2-enoyl-CoA reductase (NAD+): fabV (ACM613_01075).
Crotonoyl-CoA <=> (S)-3-Hydroxybutanoyl-CoA. (S)-3-Hydroxybutanoyl-CoA <=> Crotonoyl-CoA + H2O (R03026, EC 4.2.1.17). Catalysed by 3-hydroxyacyl-CoA dehydrogenase / enoyl-CoA hydratase / 3-hydroxybutyryl-CoA epimerase: fadJ (ACM613_07295); 3-hydroxyacyl-CoA dehydrogenase / enoyl-CoA hydratase / 3-hydroxybutyryl-CoA epimerase / enoyl-CoA isomerase: fadB (ACM613_04950).
(S)-3-Hydroxybutanoyl-CoA <=> Acetoacetyl-CoA. (S)-3-Hydroxybutanoyl-CoA + NAD+ <=> Acetoacetyl-CoA + NADH + H+ (R01975, EC 1.1.1.35). Catalysed by 3-hydroxyacyl-CoA dehydrogenase / enoyl-CoA hydratase / 3-hydroxybutyryl-CoA epimerase: fadJ; 3-hydroxyacyl-CoA dehydrogenase / enoyl-CoA hydratase / 3-hydroxybutyryl-CoA epimerase / enoyl-CoA isomerase: fadB.
(S)-3-Hydroxybutanoyl-CoA <=> (R)-3-Hydroxybutanoyl-CoA (R03276, EC 5.1.2.3). Catalysed by 3-hydroxyacyl-CoA dehydrogenase / enoyl-CoA hydratase / 3-hydroxybutyryl-CoA epimerase: fadJ; 3-hydroxyacyl-CoA dehydrogenase / enoyl-CoA hydratase / 3-hydroxybutyryl-CoA epimerase / enoyl-CoA isomerase: fadB.
